N-acetylmuramate degradation in Acholeplasma hippikon

Class: Amino-sugar metabolism. Proteins placed by automatic annotation (unreviewed entries).

Member: N-acetylmuramic acid 6-phosphate etherase (EC 4.2.1.126). Genes: murQ (NCTC10172_00825, A0A449BK00)
  N-acetyl-D-muramate 6-phosphate + H2O = N-acetyl-D-glucosamine 6-phosphate + (R)-lactate [RHEA:26410]
